Pyridoxal 5'-phosphate salvage in Allonocardiopsis opalescens

Class: Cofactor metabolism. Proteins placed by automatic annotation (unreviewed entries).

Sub-pathway: pyridoxal 5'-phosphate from pyridoxine 5'-phosphate
Step 1 of 1: pyridoxal 5'-phosphate synthase (EC 1.4.3.5). Genes: pdxH (CLV72_102272, A0A2T0QA20)
  pyridoxine 5'-phosphate + O2 = pyridoxal 5'-phosphate + H2O2 [RHEA:15149]
  pyridoxamine 5'-phosphate + O2 + H2O = pyridoxal 5'-phosphate + H2O2 + NH4(+) [RHEA:15817]
